Organism: Kosakonia oryzendophytica. Proteins placed by automatic annotation (unreviewed entries).

Sub-pathway: glycine from L-threonine
Step 1 of 2: L-threonine 3-dehydrogenase (EC 1.1.1.103). Genes: tdh (GA0061071_10643, A0A1C4BX86)
  L-threonine + NAD(+) = (2S)-2-amino-3-oxobutanoate + NADH + H(+) [RHEA:13161]
Step 2 of 2: glycine C-acetyltransferase (EC 2.3.1.29). Genes: kbl (GA0061071_10642, A0A1C4BWQ0)
  glycine + acetyl-CoA = (2S)-2-amino-3-oxobutanoate + CoA [RHEA:20736]

Pathway: L-threonine degradation via oxydo-reductase pathway (amino-acid degradation) in Kosakonia oryzendophytica.
